Krt19
Organism: Mus musculus (translated from human by orthology)
Evidence: text mining, prediction, high-throughput screens or automatic expansion of pathway diagrams; not curated as such by hand
Identifier: P19001
Protein name: Keratin, type I cytoskeletal 19

Text-mined or predicted regulation:
- Mark2 acts on Krt19 [Sparser; PMID 30587819]
- Prkacb (cAMP-dependent protein kinase catalytic subunit beta) acts on Krt19 [NetworKIN; PMID 17570479]
- Prkg1 (cGMP-dependent protein kinase 1) acts on Krt19 [NetworKIN; PMID 17570479]
- Pdx1 (Pancreas/duodenum homeobox protein 1) induces transcription of Krt19 [ExTRI; PMID 17056599, 20531294, 20808819]
- Bhlha15 (Class A basic helix-loop-helix protein 15) induces transcription of Krt19 [ExTRI; PMID 15024058]
- Esr2 (Estrogen receptor beta) induces transcription of Krt19 [ExTRI; PMID 11026574]
- Foxo1 (Forkhead box protein O1) represses transcription of Krt19 [TFactS, DoRothEA confidence D; PMID 12351634]
- Tp53 (Cellular tumor antigen p53) represses transcription of Krt19 [GEREDB; PMID 7515894]
- Transcription factors without a cited paper, each regulates transcription of Krt19: Ar, E2f4, Rara, Rarb [RegNetwork, TRED, DoRothEA confidence D]; Batf, Bcl11a, Bcl3, Chd2, Ebf1, Irf4, Mef2a, Mef2c, Nfkb1, Pax5, Rad21, Rxra, Smc3, Tbp, Tcf12, Yy1, Zeb1 [ENCODE-distal]; Cebpa, Ctcf, Egr1, Epas1, Fos, Mitf, Tfap2c, Znf263 [PAZAR, DoRothEA confidence D]; Ep300 [ENCODE-distal, ENCODE-proximal]; Esrra, Mbd3, Zc3h8, Znf592 [ReMap, DoRothEA confidence D]; Foxa1 [ARACNe-GTEx, ENCODE-proximal, PAZAR, DoRothEA confidence D]; Gata2, Gata3 [ENCODE-proximal, PAZAR, DoRothEA confidence D]; Hnf4a [ARACNe-GTEx, PAZAR, DoRothEA confidence D]
- Phosphorylation at Ser10 by Prkg1 [KEA; PMID 17570479]
- Phosphorylation at Ser46 by Prkacb [KEA; PMID 17570479]